Alcaligenes sp. CHO6 (Dengtongchu/Genome-metabolic-model): Sulfur metabolism
Organism: Alcaligenes sp. CHO6
5 reactions and 5 genes.
The model file names no subsystems; reactions are grouped by the subsystem or pathway that their identifiers have in BiGG, VMH, KEGG or MetaCyc, so a group may be only a fragment of its pathway.

1. Adenosine 5'-phosphosulfate reductase;, EC 1.8.4.10
   Adenosine 5'-phosphosulfate + Reduced thioredoxin → AMP + 2 H+ + Sulfite + Oxidized thioredoxin  (cytosol)
   Genes: WP_336580144.1 or (WP_003799275.1 and WP_336580144.1)

2. Adenosine 5  phosphosulfate reductase
   Adenosine 5'-phosphosulfate + Glutaredoxin (reduced) → AMP + Glutaredoxin (oxidized) + 2 H+ + Sulfite  (cytosol)
   Genes: WP_003802150.1 and WP_336580144.1

3. FMNH2 dependent monooxygenase  pentanesulfonate
   Reduced FMN + O2 + Pentanesulfonate → FMN C17H19N4O9P + H2O + H+ + Pentanal + Sulfite  (cytosol)
   Genes: WP_301606320.1

4. FMNH2 dependent dimethylsulfone monooxygenase
   Dimethyl sulfone + 2 Reduced FMN + 2 O2 → Formaldehyde + 2 FMN C17H19N4O9P + 2 H2O + 5 H+ + Methanesulfonate  (cytosol)
   Genes: WP_003805331.1

5. FMNH2 dependent monooxygenase
   Reduced FMN + O2 + Taurine → Aminoacetaldehyde + FMN C17H19N4O9P + H2O + H+ + Sulfite  (cytosol)
   Genes: WP_301606320.1

Genes: WP_336580144.1, WP_003799275.1, WP_003802150.1, WP_301606320.1, WP_003805331.1